Glycerol degradation via glycerol kinase pathway in Cryptococcus floricola

Class: Polyol metabolism. Proteins placed by automatic annotation (unreviewed entries).

Other members. Genes: B9479_000728 (A0A5D3B8F8)
